Peptidoglycan biosynthesis in Glonium stellatum

Class: Cell wall biogenesis. Proteins placed by automatic annotation (unreviewed entries).

Member: UDP-N-acetylmuramate dehydrogenase (EC 1.3.1.98). Genes: AOQ84DRAFT_398992 (A0A8E2EY17)
  UDP-N-acetyl-alpha-D-muramate + NADP(+) = UDP-N-acetyl-3-O-(1-carboxyvinyl)-alpha-D-glucosamine + NADPH + H(+) [RHEA:12248]
